Organism: Mus musculus (translated from human by orthology)

Regulation collected from pathway and interaction resources:
Dag1 (Dystroglycan 1) acts on [this gene product] [Baccin2019; PMID 1741056]
Signalling regulators without a cited paper, each activates [this gene product]: Casp3, Casp7, Egf, Egfr, Prkca [Wang]
Ar (Androgen receptor) regulates transcription of [this gene product] [HTRIdb; PMID 20610535]
Jun (Transcription factor Jun) induces transcription of [this gene product] [NTNU.Curated; PMID 8645318]
Nanog (Homeobox protein NANOG) represses transcription of [this gene product] [ReMap, SIGNOR, TRRUST, DoRothEA confidence A; PMID 15983365]
Nr3c1 (Glucocorticoid receptor) induces transcription of [this gene product] [ExTRI, NTNU.Curated; PMID 8869109]
Ssb (Lupus La protein homolog) induces transcription of [this gene product] [TRRUST; PMID 21896617]
Binding partners, no direction known: Atxn7l2 [HPRD, SPIKE; PMID 16713569]; Cacna1a [InnateDB, Lit-BM-17; PMID 21078624]; Col6a1 [HPRD, SPIKE; PMID 10407855, 16713569]; Lama1 [Cui2007, NetPath, Wang; PMID 7721947]; Lama2 [NetPath, Wang; PMID 7721947]; Lama4 [ACSN, Wang; PMID 10809728]; Lama5 [HINT, NetPath, Wang; PMID 28879238, 34188035, 11733063]; [this gene product] [HINT, NetPath; PMID 28879238, 11733063, 7721947]; Lamc1 [ACSN, Cui2007, HINT, Lit-BM-17, NetPath, Wang; PMID 10809728, 17517882, 28879238, 34188035, 36658135, 11733063, 7721947]; Tgfb1 [SPIKE; PMID 20936779]

Target: Lamb1
Identifier: P02469
Protein name: Laminin subunit beta-1